Tetrahydrofolate interconversion in Neisseria gonorrhoeae NCCP11945

Class: One-carbon metabolism. Proteins placed by automatic annotation (unreviewed entries).

Member: methylenetetrahydrofolate reductase (NADH) (EC 1.5.1.54); methylenetetrahydrofolate reductase [NAD(P)H] (EC 1.5.1.20). Genes: NGK_0870 (B4RL60)
  (6S)-5-methyl-5,6,7,8-tetrahydrofolate + NAD(+) = (6R)-5,10-methylene-5,6,7,8-tetrahydrofolate + NADH + H(+) [RHEA:19821]
